EMBL GEMs Bordetella pertussis Tohama I: Vitamins and Cofactor Biosynthesis
Organism: Bordetella pertussis Tohama I
6 reactions and 4 genes.
The model file names no subsystems; reactions are grouped by the subsystem or pathway that their identifiers have in BiGG, VMH, KEGG or MetaCyc, so a group may be only a fragment of its pathway.

1. Acyl Carrier Protein Synthase, EC 3.6.1.-
   CoA + H2O -> 2 H+ + Pantetheine 4'-phosphate + Adenosine 3',5'-bisphosphate  (cytosol)
   Genes: NP_879773.1

2. Hydroxymethylpyrimidine kinase (CTP)
   4-Amino-5-hydroxymethyl-2-methylpyrimidine + CTP -> 4-Amino-2-methyl-5-phosphomethylpyrimidine + CDP + H+  (cytosol)
   Genes: NP_879191.1

3. Hydroxymethylpyrimidine kinase (UTP)
   4-Amino-5-hydroxymethyl-2-methylpyrimidine + UTP -> 4-Amino-2-methyl-5-phosphomethylpyrimidine + H+ + UDP  (cytosol)
   Genes: NP_879191.1

4. Hydroxymethylpyrimidine kinase (GTP)
   4-Amino-5-hydroxymethyl-2-methylpyrimidine + GTP -> 4-Amino-2-methyl-5-phosphomethylpyrimidine + GDP + H+  (cytosol)
   Genes: NP_879191.1

5. 2C-methyl-D-erythritol 2,4 cyclodiphosphate dehydratase
   2-C-methyl-D-erythritol 2,4-cyclodiphosphate + H+ + Ferredoxin (reduced form 4:2) -> 1-hydroxy-2-methyl-2-(E)-butenyl 4-diphosphate + H2O + Ferredoxin (oxidized form 4:2)  (cytosol)
   Genes: NP_880847.1

6. Phosphopantothenate-cysteine ligase, EC 6.3.2.5
   D-4'-Phosphopantothenate + CTP + L-Cysteine -> N-((R)-4-Phosphopantothenoyl)-L-cysteine + CDP + H+ + Phosphate  (cytosol)
   Genes: NP_880463.1

Genes: NP_879773.1, NP_879191.1, NP_880847.1, NP_880463.1